Organism: Hordeum vulgare
Source: MapMan bin assignment (PLAZA 5.0)

Genes assigned to this bin (4):
Horvu_MOREX_2H01G336800 Horvu_MOREX_5H01G423900 Horvu_MOREX_5H01G519100 Horvu_MOREX_5H01G563000

MapMan bin: Protein modification > phosphorylation > CMGC protein kinase superfamily > protein kinase (SRPK)
Identifier: 18.4.3.5
Parent bin: Protein modification > phosphorylation > CMGC protein kinase superfamily
